# Protein homeostasis > ubiquitin-proteasome system > ubiquitin-fold protein conjugation > Cullin-based ubiquitylation complexes > CUL4-DDB1 E3 ubiquitin ligase complexes > substrate adaptor activities > substrate adaptor (OZS3)

Organism: Elaeis guineensis
Source: MapMan bin assignment (PLAZA 5.0)

Genes assigned to this bin (2):
- p5.00_sc00185_p0019
- p5.00_sc00231_p0003

Identifier: 19.2.2.8.3.4.1
Parent bin: Protein homeostasis > ubiquitin-proteasome system > ubiquitin-fold protein conjugation > Cullin-based ubiquitylation complexes > CUL4-DDB1 E3 ubiquitin ligase complexes > substrate adaptor activities
